Pathway: Starch and sucrose metabolism - Leuconostoc garlicum
KEGG pathway lgc00500
Organism: Leuconostoc garlicum (Prokaryotes > Bacteria > Bacilli > Leuconostoc)
Derived from the reference map by orthology, which does not show that the pathway is active here.
Class: Metabolism > Carbohydrate metabolism

[Reactions]
* D-Glucose 1-phosphate => UDP-glucose. UTP + D-Glucose 1-phosphate <=> Diphosphate + UDP-glucose (R00289, EC 2.7.7.9). Catalysed by UTP--glucose-1-phosphate uridylyltransferase: A9176_00170.
* D-Glucose 1-phosphate <=> D-Glucose 6-phosphate (R08639, EC 5.4.2.2). Catalysed by phosphoglucomutase: A9176_00145.
* D-Glucose => D-Glucose 6-phosphate. ATP + D-Glucose <=> ADP + D-Glucose 6-phosphate (R00299, EC 2.7.1.2). Catalysed by glucokinase: A9176_08090.
* beta-D-Glucose 1-phosphate <=> D-Glucose 6-phosphate (R11310, EC 5.4.2.6). Catalysed by beta-phosphoglucomutase: A9176_05740.
* D-Glucose 6-phosphate <=> D-Fructose 6-phosphate (R00771, EC 5.3.1.9). Catalysed by glucose-6-phosphate isomerase: pgi (A9176_01310).
* alpha,alpha-Trehalose => alpha,alpha'-Trehalose 6-phosphate. alpha,alpha-Trehalose + Protein N(pi)-phospho-L-histidine <=> alpha,alpha'-Trehalose 6-phosphate + Protein histidine (R02780, EC 2.7.1.201). Catalysed by sugar PTS system EIIA component: A9176_07845.
* Cellobiose => 6-Phospho-beta-D-glucosyl-(1,4)-D-glucose. Protein N(pi)-phospho-L-histidine + Cellobiose <=> Protein histidine + 6-Phospho-beta-D-glucosyl-(1,4)-D-glucose (R11172, EC 2.7.1.205). Catalysed by cellobiose PTS system EIIA component: A9176_06565; cellobiose PTS system EIIB component: A9176_05105, A9176_06560; cellobiose PTS system EIIC component: A9176_00115, A9176_06555.
* 6-Phospho-beta-D-glucosyl-(1,4)-D-glucose => D-Glucose 6-phosphate + D-Glucose. 6-Phospho-beta-D-glucosyl-(1,4)-D-glucose + H2O <=> D-Glucose + D-Glucose 6-phosphate (R00839, EC 3.2.1.86). Catalysed by 6-phospho-beta-glucosidase: A9176_02080, A9176_02105, A9176_06570.
* Starch <=> Dextrin + Maltose (R02112, EC 3.2.1.133). Catalysed by cyclomaltodextrinase / maltogenic alpha-amylase / neopullulanase: A9176_05770.
* Maltose => D-Glucose. Maltose + H2O <=> 2 D-Glucose (R00028, EC 3.2.1.20). Catalysed by alpha-glucosidase: A9176_05760.
* Maltose => D-Glucose + beta-D-Glucose 1-phosphate. Maltose + Orthophosphate <=> D-Glucose + beta-D-Glucose 1-phosphate (R01555, EC 2.4.1.8). Catalysed by maltose phosphorylase: A9176_05730.
* Maltose => Maltose 6'-phosphate. Protein N(pi)-phospho-L-histidine + Maltose <=> Protein histidine + Maltose 6'-phosphate (R04111, EC 2.7.1.208). Catalysed by sugar PTS system EIIA component: A9176_07845.
* Dextrin => D-Glucose. Dextrin + H2O <=> D-Glucose + Dextrin (R01791, EC 3.2.1.10). Catalysed by oligo-1,6-glucosidase: A9176_06680.
* Cyclomaltodextrin => Maltodextrin. Cyclomaltodextrin + H2O <=> Maltodextrin (R03122, EC 3.2.1.54). Catalysed by cyclomaltodextrinase / maltogenic alpha-amylase / neopullulanase: A9176_05770.
* Maltodextrin => Maltose. Maltodextrin + H2O <=> Maltose (R11262, EC 3.2.1.133). Catalysed by cyclomaltodextrinase / maltogenic alpha-amylase / neopullulanase: A9176_05770.
* Sucrose => D-Glucose + D-Fructose. Sucrose + H2O <=> D-Fructose + D-Glucose (R00801, EC 3.2.1.10, 3.2.1.20, 3.2.1.26). Catalysed by oligo-1,6-glucosidase: A9176_06680; alpha-glucosidase: A9176_05760; beta-fructofuranosidase: A9176_07980.
* D-Fructose => D-Fructose 6-phosphate. ATP + D-Fructose <=> ADP + D-Fructose 6-phosphate (R00760, EC 2.7.1.4). Catalysed by fructokinase: A9176_00870, A9176_07975.
* Sucrose <=> D-Fructose + D-Glucose 1-phosphate. Sucrose + Orthophosphate <=> D-Fructose + D-Glucose 1-phosphate (R00803, EC 2.4.1.7). Catalysed by sucrose phosphorylase: A9176_00155.
* Sucrose => Sucrose 6-phosphate. Sucrose + Protein N(pi)-phospho-L-histidine <=> Sucrose 6-phosphate + Protein histidine (R00811, EC 2.7.1.211). Catalysed by sucrose PTS system EIIBCA or EIIBC component: A9176_07985.
* Sucrose 6-phosphate => D-Fructose + D-Glucose 6-phosphate. Sucrose 6-phosphate + H2O <=> D-Fructose + D-Glucose 6-phosphate (R03921, EC 3.2.1.26). Catalysed by beta-fructofuranosidase: A9176_07980.
* Isomaltose => D-Glucose. Isomaltose + H2O <=> alpha-D-Glucose + D-Glucose (R01718, EC 3.2.1.10). Catalysed by oligo-1,6-glucosidase: A9176_06680.

[Compounds on the reference map, across all species]
UDP-glucose; D-Glucose; D-Fructose 6-phosphate; Sucrose; D-Glucose 6-phosphate; D-Fructose; D-Glucose 1-phosphate; Cellobiose; Maltose; Isomaltose; Starch; Dextran; GDP-glucose; ADP-glucose; CDP-glucose; beta-D-Glucose 1-phosphate; alpha,alpha'-Trehalose 6-phosphate; Amylose; Dextrin; Cellulose; beta-D-Glucoside; 1,3-beta-D-Glucan; Cyclomaltodextrin; alpha,alpha-Trehalose; alpha-D-Glucose 1,6-bisphosphate; Levanbiose; Cellodextrin; Maltodextrin; Sucrose 6'-phosphate; Maltose 6'-phosphate; (2,1-beta-D-Fructosyl)n; 6-Phospho-beta-D-glucosyl-(1,4)-D-glucose; 3-Ketosucrose; Levan; 1-alpha-D-[(1->4)-alpha-D-Glucosyl](n-1)-alpha-D-glucopyranoside; Sucrose 6-phosphate; alpha-Maltose 1-phosphate

[Related pathways]
* Glycolysis / Gluconeogenesis; Amino sugar and nucleotide sugar metabolism
